Quinolate metabolism in Mytilus galloprovincialis

Class: Secondary metabolite metabolism. Proteins placed by automatic annotation (unreviewed entries).

Member: aminocarboxymuconate-semialdehyde decarboxylase (EC 4.1.1.45). Genes: MGAL_10B011172 (A0A8B6CKV7)
  (2Z,4Z)-2-amino-3-carboxymuconate 6-semialdehyde + H(+) = 2-aminomuconate 6-semialdehyde + CO2 [RHEA:16557]
